Trehalose biosynthesis in Planomonospora parontospora subsp. sphaerica

Class: Glycan biosynthesis. Proteins placed by automatic annotation (unreviewed entries).

Member: trehalose-phosphatase (EC 3.1.3.12). Genes: PS9374_05754 (A0A161LL01)
  alpha,alpha-trehalose 6-phosphate + H2O = alpha,alpha-trehalose + phosphate [RHEA:23420]
Other members. Genes: PS9374_00986 (A0A161M897)
